MapMan bin: Multi-process regulation > circadian clock system > evening element regulation > Evening Complex (EC) > component ELF3
Species: Gossypium hirsutum
Database: MapMan bin assignment (PLAZA 5.0)
Identifier: 27.1.6.3.2
Parent bin: Multi-process regulation > circadian clock system > evening element regulation > Evening Complex (EC)

Genes assigned to this bin (8):
Gohir.A05G132932 Gohir.A07G022152 Gohir.A07G022156 Gohir.A09G080800 Gohir.D05G134900 Gohir.D07G023200 Gohir.D07G023300 Gohir.D09G080800
